# Alanine, aspartate and glutamate metabolism - Mycolicibacterium aichiense
KEGG pathway maic00250
Organism: Mycolicibacterium aichiense (Prokaryotes > Bacteria > Actinomycetota > Mycolicibacterium)
Genes are placed on KEGG's reference pathway by orthology. The organism may not use every step.
Class: Metabolism > Amino acid metabolism

GABA (gamma-Aminobutyrate) shunt (module M00027, complete in this genome):
Step 1: L-Glutamate => 4-Aminobutanoate. L-Glutamate <=> 4-Aminobutanoate + CO2 (R00261, EC 4.1.1.15). Catalysed by glutamate decarboxylase: MAIC_11050.
Step 2: 4-Aminobutanoate <=> Succinate semialdehyde. 4-Aminobutanoate + 2-Oxoglutarate <=> Succinate semialdehyde + L-Glutamate (R01648, EC 2.6.1.19). Catalysed by 4-aminobutyrate aminotransferase / (S)-3-amino-2-methylpropionate transaminase / 5-aminovalerate transaminase: gabT (MAIC_22290).
Step 3: Succinate semialdehyde => Succinate. Succinate semialdehyde + NAD+ + H2O <=> Succinate + NADH + H+ (R00713, EC 1.2.1.16). Catalysed by succinate-semialdehyde dehydrogenase / glutarate-semialdehyde dehydrogenase: MAIC_09350, MAIC_52450. Alternatively: Succinate semialdehyde + NADP+ + H2O <=> Succinate + NADPH + H+ (R00714, EC 1.2.1.16, 1.2.1.79). Catalysed by succinate-semialdehyde dehydrogenase / glutarate-semialdehyde dehydrogenase: MAIC_09350, MAIC_52450.

Further reactions:
  L-Glutamate <=> Ammonia + 2-Oxoglutarate. L-Glutamate + NAD+ + H2O <=> 2-Oxoglutarate + Ammonia + NADH + H+ (R00243, EC 1.4.1.2). Catalysed by glutamate dehydrogenase: gdh_2 (MAIC_36760).
  L-Glutamate <=> Ammonia + 2-Oxoglutarate. L-Glutamate + NADP+ + H2O <=> 2-Oxoglutarate + Ammonia + NADPH + H+ (R00248, EC 1.4.1.13). Catalysed by glutamate synthase (NADPH) large chain: MAIC_01580, MAIC_32290; glutamate synthase (NADPH) small chain: gltD (MAIC_01590), MAIC_32280.
  L-Glutamine + 2-Oxoglutarate => L-Glutamate. 2 L-Glutamate + NADP+ <=> L-Glutamine + 2-Oxoglutarate + NADPH + H+ (R00114, EC 1.4.1.13). Catalysed by glutamate synthase (NADPH) large chain: MAIC_01580, MAIC_32290; glutamate synthase (NADPH) small chain: gltD, MAIC_32280.
  L-Glutamate => L-Glutamine. ATP + L-Glutamate + Ammonia <=> ADP + Orthophosphate + L-Glutamine (R00253, EC 6.3.1.2). Catalysed by glutamine synthetase: glnT (MAIC_03440), MAIC_19130, glnA3 (MAIC_28990), glnA_1 (MAIC_33680), glnA_2 (MAIC_33780), MAIC_34760, MAIC_35620, glnN (MAIC_36390).
  L-Glutamine => Ammonia + L-Glutamate. L-Glutamine + H2O <=> L-Glutamate + Ammonia (R00256, EC 3.5.1.2, 6.3.5.5). Catalysed by carbamoyl-phosphate synthase large subunit: carB (MAIC_23440); carbamoyl-phosphate synthase small subunit: carA (MAIC_23430); phosphoribosylformylglycinamidine synthase subunit PurQ / glutaminase: purQ (MAIC_06960).
  L-Glutamine => Carbamoyl phosphate. 2 ATP + L-Glutamine + HCO3- + H2O <=> 2 ADP + Orthophosphate + L-Glutamate + Carbamoyl phosphate (R00575, EC 6.3.5.5). Catalysed by carbamoyl-phosphate synthase large subunit: carB; carbamoyl-phosphate synthase small subunit: carA.
  L-Glutamine => D-Glucosamine 6-phosphate. L-Glutamine + D-Fructose 6-phosphate <=> L-Glutamate + D-Glucosamine 6-phosphate (R00768, EC 2.6.1.16). Catalysed by glutamine---fructose-6-phosphate transaminase (isomerizing): glmS (MAIC_11000).
  L-Glutamine => 5-Phosphoribosylamine. 5-Phosphoribosylamine + Diphosphate + L-Glutamate <=> L-Glutamine + 5-Phospho-alpha-D-ribose 1-diphosphate + H2O (R01072, EC 2.4.2.14). Catalysed by amidophosphoribosyltransferase: purF (MAIC_07060).
  (S)-1-Pyrroline-5-carboxylate <=> L-Glutamate. (S)-1-Pyrroline-5-carboxylate + NAD+ + 2 H2O <=> L-Glutamate + NADH + H+ (R00707, EC 1.2.1.88). Catalysed by 1-pyrroline-5-carboxylate dehydrogenase: pruA (MAIC_41950).
  (S)-1-Pyrroline-5-carboxylate <=> L-Glutamate. (S)-1-Pyrroline-5-carboxylate + NADP+ + 2 H2O <=> L-Glutamate + NADPH + H+ (R00708, EC 1.2.1.88). Catalysed by 1-pyrroline-5-carboxylate dehydrogenase: pruA.
  L-Alanine <=> Pyruvate. L-Alanine + 2-Oxoglutarate <=> Pyruvate + L-Glutamate (R00258, EC 2.6.1.2). Catalysed by alanine-synthesizing transaminase: MAIC_14540, MAIC_51510.
  Pyruvate => L-Alanine. L-Alanine + NAD+ + H2O <=> Pyruvate + Ammonia + NADH + H+ (R00396, EC 1.4.1.1). Catalysed by alanine dehydrogenase: ald (MAIC_19870).
  L-Aspartate => Oxaloacetate. L-Aspartate + H2O + Oxygen <=> Oxaloacetate + Ammonia + Hydrogen peroxide (R00357, EC 1.4.3.16). Catalysed by L-aspartate oxidase: nadB (MAIC_25050).
  L-Asparagine => L-Aspartate. L-Asparagine + H2O <=> L-Aspartate + Ammonia (R00485, EC 3.5.1.1). Catalysed by L-asparaginase: ansA (MAIC_24660).
  L-Aspartate => Fumarate. L-Aspartate <=> Fumarate + Ammonia (R00490, EC 4.3.1.1). Catalysed by aspartate ammonia-lyase: aspA (MAIC_05580).
  L-Aspartate <=> L-Asparagine. ATP + L-Aspartate + L-Glutamine + H2O <=> AMP + Diphosphate + L-Asparagine + L-Glutamate (R00578, EC 6.3.5.4). Catalysed by asparagine synthase (glutamine-hydrolysing): asnB_1 (MAIC_19110), asnB_2 (MAIC_33450).
  L-Aspartate => N6-(1,2-Dicarboxyethyl)-AMP. GTP + IMP + L-Aspartate <=> GDP + Orthophosphate + N6-(1,2-Dicarboxyethyl)-AMP (R01135, EC 6.3.4.4). Catalysed by adenylosuccinate synthase: purA (MAIC_50540).
  N6-(1,2-Dicarboxyethyl)-AMP => Fumarate. N6-(1,2-Dicarboxyethyl)-AMP <=> Fumarate + AMP (R01083, EC 4.3.2.2). Catalysed by adenylosuccinate lyase: purB (MAIC_06750).
  L-Aspartate => N-Carbamoyl-L-aspartate. Carbamoyl phosphate + L-Aspartate <=> Orthophosphate + N-Carbamoyl-L-aspartate (R01397, EC 2.1.3.2). Catalysed by aspartate carbamoyltransferase catalytic subunit: pyrB (MAIC_23400).
  L-Aspartate => N-(L-Arginino)succinate. ATP + L-Citrulline + L-Aspartate <=> AMP + Diphosphate + N-(L-Arginino)succinate (R01954, EC 6.3.4.5). Catalysed by argininosuccinate synthase: argG (MAIC_31350).
  N-(L-Arginino)succinate => Fumarate. N-(L-Arginino)succinate <=> Fumarate + L-Arginine (R01086, EC 4.3.2.1). Catalysed by argininosuccinate lyase: argH (MAIC_31340).

Modules complete in this genome:
  GABA (gamma-Aminobutyrate) shunt (M00027)
